Chorismate biosynthesis in Aeromonas salmonicida subsp. pectinolytica 34mel

Class: Metabolic intermediate biosynthesis. Proteins placed by automatic annotation (unreviewed entries).

Sub-pathway: chorismate from D-erythrose 4-phosphate and phosphoenolpyruvate
Step 1 of 7: 3-deoxy-7-phosphoheptulonate synthase (EC 2.5.1.54). Genes: aroH (Asalp_30940, T0P9I3), aroG (Asalp_28330, T0PLE7), aroF (Asalp_18190, T0R2J9), Asalp_14950 (A0A2D1QE68)
  D-erythrose 4-phosphate + phosphoenolpyruvate + H2O = 7-phospho-2-dehydro-3-deoxy-D-arabino-heptonate + phosphate [RHEA:14717]
Step 2 of 7: 3-dehydroquinate synthase (EC 4.2.3.4). Genes: aroB (Asalp_35580, T0PH34)
  7-phospho-2-dehydro-3-deoxy-D-arabino-heptonate = 3-dehydroquinate + phosphate [RHEA:21968]
Step 3 of 7: 3-dehydroquinate dehydratase (EC 4.2.1.10). Genes: aroQ (Asalp_37070, T0PFS7)
  3-dehydroquinate = 3-dehydroshikimate + H2O [RHEA:21096]
Step 4 of 7: shikimate dehydrogenase (NADP(+)) (EC 1.1.1.25). Genes: aroE (Asalp_01790, A0A2D1QAK8)
  shikimate + NADP(+) = 3-dehydroshikimate + NADPH + H(+) [RHEA:17737]
Step 5 of 7: shikimate kinase (EC 2.7.1.71). Genes: aroK (Asalp_35590, T0QW01)
  shikimate + ATP = 3-phosphoshikimate + ADP + H(+) [RHEA:13121]
Step 6 of 7: 3-phosphoshikimate 1-carboxyvinyltransferase (EC 2.5.1.19). Genes: aroA (Asalp_28340, T0R0A6)
  3-phosphoshikimate + phosphoenolpyruvate = 5-O-(1-carboxyvinyl)-3-phosphoshikimate + phosphate [RHEA:21256]
Step 7 of 7: chorismate synthase (EC 4.2.3.5). Genes: aroC (Asalp_26280, T0P851)
  5-O-(1-carboxyvinyl)-3-phosphoshikimate = chorismate + phosphate [RHEA:21020]
